Starch and sucrose metabolism in Neisseria dumasiana
Subsystem of 1931275.8 (emmamglass/ProbioticsAndWomensHealth), a genome-scale metabolic model of Neisseria dumasiana. It holds 7 reactions and 7 genes.
The model file names no subsystems; reactions are grouped by the subsystem or pathway that their identifiers have in BiGG, VMH, KEGG or MetaCyc, so a group may be only a fragment of its pathway.
Identifiers like now:GBF35_11770 are KEGG genes, often of other species, which seem to stand in for this genome's matching genes.

1. D-Glucoside glucohydrolase (rxn06403_c), EC 3.2.1.21
   D-Glucoside + H2O ⇌ D-Glucose + ROH  (cytosol)
   Genes: now:GBF35_11770 or lxy:O159_27230

2. Cellobiose Glucohydrolase (rxn33580_c), EC 3.2.1.21
   CELB + H2O ⇌ 2 beta-D-Glucose  (cytosol)
   Genes: now:GBF35_11770 or lxy:O159_27230

3. maltose glucohydrolase (rxn32595_c), EC 3.2.1.20
   Maltose + H2O ⇌ 2 ALPHA-D-GLUCOSE  (cytosol)
   Genes: dco:SAMEA4475696_1400

4. R06088 (rxn28256_c), EC 3.2.1.20, 3.2.1.26, 3.2.1.48
   H2O + Sucrose ⇌ FRUCTOSE + ALPHA-D-GLUCOSE  (cytosol)
   Genes: dco:SAMEA4475696_1400

5. 1,4-alpha-D-Glucan:orthophosphate alpha-D-glucosyltransferase (rxn31426_c), EC 2.4.1.1
   Glucose-1-phosphate + Amylose ⇌ Starch + Phosphate  (cytosol)
   Genes: nfv:FAH67_02140 or nmj:NM96_04840

6. Adenosine Diphosphate Glucose Pyrophosphorylase (rxn19776_c), EC 2.7.7.27
   ATP + Glucose-1-phosphate → ADPglucose + PPi  (cytosol)
   Genes: nbl:GJV52_06105

7. UDP glucuronic epimerase (rxn38824_c), EC 5.1.3.6
   UDPglucuronate ⇌ UDPgalacturonate  (cytosol)
   Genes: deo:CAY53_10930